1816691.3 (emmamglass/ProbioticsAndWomensHealth): Sulfur metabolism
Organism: Cohnella massiliensis
8 reactions and 20 genes.
The model file names no subsystems; reactions are grouped by the subsystem or pathway that their identifiers have in BiGG, VMH, KEGG or MetaCyc, so a group may be only a fragment of its pathway.
Identifiers like coh:EAV92_05245 are KEGG genes, often of other species, which seem to stand in for this genome's matching genes.

1. 3'-Phospho-5'-Adenylyl Sulfate 3'-Phosphohydrolase (rxn33222_c), EC 3.1.3.7
   3-phosphoadenylylsulfate + H2O → APS + Phosphate  (cytosol)
   Genes: coh:EAV92_05245 or cmr:Cycma_4019 or pef:A7E78_03090

2. alkanesulfonate, reduced-FMN:oxygen oxidoreductase (rxn07204_c), EC 1.14.14.5
   Alkanesulfonate + O2 + FMNH2 ⇌ Sulfite + RCHO + H2O + FMN  (cytosol)
   Genes: gbe:GbCGDNIH1_2420 or ret:RHE_PB00119 or bra:BRADO4512 or rle:pRL90242 or pam:PANA_1376 or ppsc:EHS13_25555 or bbt:BBta_4737 or pbj:VN24_22990 or arh:AHiyo8_35660 or bfn:OI25_3790

3. Sulfite oxidase (rxn32966_c), EC 1.8.3.1
   H2O + O2 + Sulfite → H2O2 + Sulfate + H+  (cytosol)
   Genes: haly:HYG82_18620 or pter:C2L65_44215

4. thiosulfate:cyanide sulfurtranserase (rxn01416_c), EC 2.8.1.1
   HCN + H2S2O3 ⇌ Thiocyanate + H+ + Sulfite  (cytosol)
   Genes: nph:NP_2670A or cohn:KCTCHS21_01940

5. Phosphoadenylyl-Sulfate Reductase (Thioredoxin) (rxn33736_c), EC 1.8.4.8
   3-phosphoadenylylsulfate + trdrd ⇌ Adenosine 3-5-bisphosphate + H+ + Sulfite + trdox  (cytosol)
   Genes: coh:EAV92_16480

6. thiosulfate:6-decylubiquinone oxidoreductase (rxn04961_c), EC 1.8.5.2
   Decylubiquinone + 2 H2S2O3 ⇌ Decylubiquinol + Tetrathionate  (cytosol)
   Genes: cohn:KCTCHS21_10520

7. dimethyl sulfide:menaquinone oxidoreductase (rxn16343_c), EC 1.8.5.3
   Methyl sulfide + H2O + mql7 ⇌ DMSO + Menaquinol  (cytosol)
   Genes: sera:Ser39006_015805

8. L-Homocysteine Hydrogen-Sulfide-Lyase (Deaminating; 2-Oxobutanoate-Forming) (rxn00949_c), EC 4.4.1.2
   H2O + Homocysteine → NH3 + H+ + 2-Oxobutyrate + H2S  (cytosol)